One subsystem of Path2Models BMID000000141115, a genome-scale metabolic model of Brugia malayi: 17 reactions and 24 genes.
The model assigns no subsystems; reactions are grouped by the KEGG pathway of their KEGG reaction, so a group may be only a fragment of its pathway. Arrows are two-way because the pipeline did not curate directions.

1. D-fructose-1,6-bisphosphate D-glyceraldehyde-3-phosphate-lyase (glycerone-phosphate-forming), EC 4.1.2.13
   D-fructofuranose 1,6-bisphosphate(4-) <=> D-glyceraldehyde 3-phosphate + glycerone phosphate  (intracellular)
   Genes: Bma-aldo-2 or Bma-aldo-1
   KEGG R01068, R01070

2. ATP:glycerone phosphotransferase, EC 2.7.1.29
   H(+) + ADP + glycerone phosphate <=> ATP + glycerone  (intracellular)
   Genes: Bm6148
   KEGG R01011

3. ATP:D-fructose-6-phosphate 1-phosphotransferase, EC 2.7.1.11
   H(+) + D-fructofuranose 1,6-bisphosphate(4-) + ADP <=> ATP + beta-D-fructofuranose 6-phosphate(2-)  (intracellular)
   Genes: Bm7088 or Bm8557 or Bma-fbp-1
   KEGG R00756, R04779

4. D-Fructose-1,6-bisphosphate 1-phosphohydrolase, EC 3.1.3.11
   H2O + D-fructofuranose 1,6-bisphosphate(4-) <=> beta-D-fructofuranose 6-phosphate(2-) + phosphate  (intracellular)
   Genes: Bma-fbp-1 or Bm7088 or Bm8557
   KEGG R00762, R04780

5. Acetate:CoA ligase (AMP-forming), EC 6.2.1.1
   diphosphate(3-) + AMP + acetyl-CoA(4-) <=> CoA + acetate + ATP  (intracellular)
   Genes: Bma-acs-19
   KEGG R00235

6. (S)-malate:NAD+ oxidoreductase, EC 1.1.1.299, 1.1.1.37, 1.1.1.38
   H(+) + NADH(2-) + oxaloacetate <=> NAD(+) + (S)-malate  (intracellular)
   Genes: Bma-mdh-1 or Bma-mdh-2
   KEGG R00342

7. 3-Phospho-D-glycerate:NAD+ 2-oxidoreductase, EC 1.1.1.95
   H(+) + NADH(2-) + 3-phospho-hydroxypyruvate <=> 3-phospho-D-glycerate + NAD(+)  (intracellular)
   Genes: Bm2496
   KEGG R01513

8. 2-Phospho-D-glycerate 2,3-phosphomutase, EC 5.4.2.1, 5.4.2.4
   3-phospho-D-glycerate <=> 2-phospho-D-glycerate  (intracellular)
   Genes: Bma-ipgm-1
   KEGG R01518

9. 2-phospho-D-glycerate hydro-lyase (phosphoenolpyruvate-forming), EC 4.2.1.11
   H2O + phosphoenolpyruvate <=> 2-phospho-D-glycerate  (intracellular)
   Genes: Bma-enol-1.2
   KEGG R00658

10. methanol:NAD+ oxidoreductase, EC 1.1.1.244
   H(+) + NADH(2-) + formaldehyde <=> methanol + NAD(+)  (intracellular)
   Genes: Bma-prdx-6
   KEGG R00605

11. Methanol:oxygen oxidereductase, EC 1.1.3.13
   hydrogen peroxide + formaldehyde <=> methanol + dioxygen  (intracellular)
   Genes: Bma-prdx-6
   KEGG R00608

12. methanol:ferricytochrome-c oxidoreductase, EC 1.1.2.7
   2 H(+) + 2 ferrocytochrome c + formaldehyde <=> methanol + 2 ferricytochrome c  (intracellular)
   Genes: Bma-prdx-6
   KEGG R01146

13. O-phospho-L-serine phosphohydrolase, EC 3.1.3.2, 3.1.3.26, 3.1.3.3, 3.1.3.8
   H2O + O-phospho-L-serine <=> L-serine + phosphate  (intracellular)
   Genes: Bm6954
   KEGG R00582

14. 5,10-Methylenetetrahydrofolate:glycine hydroxymethyltransferase, EC 2.1.2.1
   (6R)-5,10-methylenetetrahydrofolate + H2O + glycine <=> L-serine + (6S)-5,6,7,8-tetrahydrofolate  (intracellular)
   Genes: Bma-mel-32
   KEGG R00945

15. phosphate:oxaloacetate carboxy-lyase (adding phosphate;phosphoenolpyruvate-forming), EC 4.1.1.31
   H(+) + oxaloacetate + phosphate <=> CO(2) + H2O + phosphoenolpyruvate  (intracellular)
   Genes: Bma-pck-2 or Bma-pck-1
   KEGG R00345

16. pyruvate:ferredoxin 2-oxidoreductase (CoA-acetylating), EC 1.2.7.-, 1.2.7.1
   H(+) + CO(2) + reduced ferredoxin + acetyl-CoA(4-) <=> CoA + oxidized ferredoxin + pyruvate  (intracellular)
   Genes: Bma-dlat-1 or Bma-pdhb-1.2 or Bma-pdha-1.2 or Bma-dld-1 or Bma-pdhb-1.1
   KEGG R01196

17. ATP:pyruvate,water phosphotransferase, EC 2.7.9.2
   H2O + pyruvate + ATP <=> 2 H(+) + AMP + phosphoenolpyruvate + phosphate  (intracellular)
   Genes: Bma-pyk-2.2 or Bma-pyk-1
   KEGG R00199

Subsystem: Methane metabolism